# Streptomycin biosynthesis - Clostridium fermenticellae
KEGG pathway cfer00521
Organism: Clostridium fermenticellae (Prokaryotes > Bacteria > Clostridia > Clostridium)
Projected from a reference pathway through KEGG orthologs, so not all of it need apply to this organism.
Class: Metabolism > Biosynthesis of other secondary metabolites

Streptomycin is an aminocyclitol-aminoglycoside antibiotic produced by Streptomyces griseus. Streptomycin consists of aminocyclitol (streptidine), 6-deoxyhexose (streptose), and N-methyl-L-glucosamine moieties, which are formed by independent biosynthetic pathways. All of the moieties are derived from D-glucose. The streptidine moiety is synthesized via myo-inositol, which is then oxidized at C-1 and transaminated to give scyllo-inosamine. After phosphorylation, the compound is transamidinated by arginine. The same procedure is repeated at the C-3 position. The streptose moiety is made from D-glucose via a dTDP-glucose pathway. The exact biosynthetic route for the N-methyl-L-glucosamine moiety is unknown, though the biosynthetic gene cluster have been proposed.

dTDP-L-Rha biosynthesis, Glc-1P => dTDP-L-Rha (module M00793, complete in this genome):
1. D-Glucose 1-phosphate => dTDP-glucose. dTTP + D-Glucose 1-phosphate <=> Diphosphate + dTDP-glucose (R02328, EC 2.7.7.24). Catalysed by glucose-1-phosphate thymidylyltransferase: rfbA (D4Z93_01795).
2. dTDP-glucose => dTDP-4-oxo-6-deoxy-D-glucose. dTDP-glucose <=> dTDP-4-oxo-6-deoxy-D-glucose + H2O (R06513, EC 4.2.1.46). Catalysed by dTDP-glucose 4,6-dehydratase: rfbB (D4Z93_01785).
3. dTDP-4-oxo-6-deoxy-D-glucose <=> dTDP-4-dehydro-beta-L-rhamnose (R06514, EC 5.1.3.13). Catalysed by dTDP-4-dehydrorhamnose 3,5-epimerase: rfbC (D4Z93_01790).
4. dTDP-4-dehydro-beta-L-rhamnose => dTDP-L-rhamnose. dTDP-L-rhamnose + NADP+ <=> dTDP-4-dehydro-beta-L-rhamnose + NADPH + H+ (R02777, EC 1.1.1.133). Catalysed by dTDP-4-dehydrorhamnose reductase: rfbD (D4Z93_01800).

Further reactions:
- D-Glucose 1-phosphate <=> D-Glucose 6-phosphate (R08639, EC 5.4.2.2). Catalysed by phosphoglucomutase: D4Z93_04380.
- D-Glucose => D-Glucose 6-phosphate. ATP + D-Glucose <=> ADP + D-Glucose 6-phosphate (R00299, EC 2.7.1.2). Catalysed by glucokinase: D4Z93_01140.

Modules complete in this genome:
- dTDP-L-Rha biosynthesis, Glc-1P => dTDP-L-Rha (M00793)
